N(7)-methylguanine-tRNA biosynthesis in Methylacidimicrobium tartarophylax

Class: tRNA modification. Proteins placed by automatic annotation (unreviewed entries).

Member: tRNA (guanine(46)-N(7))-methyltransferase (EC 2.1.1.33). Genes: trmB (MAMT_00411, A0A5E6M9N9)
  guanosine(46) in tRNA + S-adenosyl-L-methionine = N(7)-methylguanosine(46) in tRNA + S-adenosyl-L-homocysteine [RHEA:42708]
